A KEGG organism pathway
Organism: Candidatus Planktophila limnetica (Prokaryotes > Bacteria > Actinomycetota > Planktophila)
The steps and any description are KEGG's general ones. This genome's genes are matched to them by orthology.

[Reaction sequence 1]
Step 1: UMP <=> UDP. ATP + UMP <=> ADP + UDP (R00158, EC 2.7.4.22). Catalysed by uridylate kinase: PHILAsVB114_02325.
Step 2: UDP <=> UTP. ATP + UDP <=> ADP + UTP (R00156, EC 2.7.4.6). Catalysed by nucleoside-diphosphate kinase: PHILAsVB114_02185.
Step 3: UTP => CTP. ATP + UTP + Ammonia <=> ADP + Orthophosphate + CTP (R00571, EC 6.3.4.2). Catalysed by CTP synthase: PHILAsVB114_03635. Alternatively: ATP + UTP + L-Glutamine + H2O <=> ADP + Orthophosphate + CTP + L-Glutamate (R00573, EC 6.3.4.2). Catalysed by CTP synthase: PHILAsVB114_03635.
Step 4: CTP <=> CDP. ATP + CDP <=> ADP + CTP (R00570, EC 2.7.4.6). Catalysed by nucleoside-diphosphate kinase: PHILAsVB114_02185.

[Reaction sequence 2]
Step 1: L-Glutamine => Carbamoyl phosphate. 2 ATP + L-Glutamine + HCO3- + H2O <=> 2 ADP + Orthophosphate + L-Glutamate + Carbamoyl phosphate (R00575, EC 6.3.5.5). Catalysed by carbamoyl-phosphate synthase large subunit: PHILAsVB114_03305; carbamoyl-phosphate synthase small subunit: PHILAsVB114_03300.
Step 2: Carbamoyl phosphate => N-Carbamoyl-L-aspartate. Carbamoyl phosphate + L-Aspartate <=> Orthophosphate + N-Carbamoyl-L-aspartate (R01397, EC 2.1.3.2). Catalysed by aspartate carbamoyltransferase catalytic subunit: PHILAsVB114_03290.
Step 3: N-Carbamoyl-L-aspartate <=> (S)-Dihydroorotate. (S)-Dihydroorotate + H2O <=> N-Carbamoyl-L-aspartate (R01993, EC 3.5.2.3). Catalysed by dihydroorotase: PHILAsVB114_03295.
Step 4: (S)-Dihydroorotate <=> Orotate. (S)-Dihydroorotate + NAD+ <=> Orotate + H+ + NADH (R01869, EC 1.3.1.14). Catalysed by dihydroorotate dehydrogenase electron transfer subunit: PHILAsVB114_03310; dihydroorotate dehydrogenase (NAD+) catalytic subunit: PHILAsVB114_03315.
Step 5: Orotate + 5-Phospho-alpha-D-ribose 1-diphosphate <=> Orotidine 5'-phosphate. Orotidine 5'-phosphate + Diphosphate <=> Orotate + 5-Phospho-alpha-D-ribose 1-diphosphate (R01870, EC 2.4.2.10). Catalysed by orotate phosphoribosyltransferase: PHILAsVB114_06705.
Step 6: Orotidine 5'-phosphate => UMP. Orotidine 5'-phosphate <=> UMP + CO2 (R00965, EC 4.1.1.23). Catalysed by orotidine-5'-phosphate decarboxylase: PHILAsVB114_03320.

[Reaction sequence 3]
Step 1: UDP => dUDP. dUDP + Thioredoxin disulfide + H2O <=> Thioredoxin + UDP (R02018, EC 1.17.4.1). Catalysed by ribonucleoside-diphosphate reductase alpha chain: PHILAsVB114_04440.
Step 2: dUDP <=> dUTP. ATP + dUDP <=> ADP + dUTP (R02331, EC 2.7.4.6). Catalysed by nucleoside-diphosphate kinase: PHILAsVB114_02185.
Step 3: dUTP => dUMP. dUTP + H2O <=> dUMP + Diphosphate (R02100, EC 3.6.1.23). Catalysed by dUTP diphosphatase: PHILAsVB114_02740.
Step 4: dUMP => dTMP. 5,10-Methylenetetrahydrofolate + dUMP + NADPH + H+ <=> Tetrahydrofolate + dTMP + NADP+ (R06613, EC 2.1.1.148). Catalysed by thymidylate synthase (FAD): PHILAsVB114_02485.
Step 5: dTMP => dTDP. ATP + dTMP <=> ADP + dTDP (R02094, EC 2.7.4.9). Catalysed by dTMP kinase: PHILAsVB114_06675.
Step 6: dTDP <=> dTTP. ATP + dTDP <=> ADP + dTTP (R02093, EC 2.7.4.6). Catalysed by nucleoside-diphosphate kinase: PHILAsVB114_02185.

[Reaction sequence 4]
Step 1: ADP => dADP. dADP + Thioredoxin disulfide + H2O <=> Thioredoxin + ADP (R02017, EC 1.17.4.1). Catalysed by ribonucleoside-diphosphate reductase alpha chain: PHILAsVB114_04440.
Step 2: dADP => dATP. ATP + dADP <=> ADP + dATP (R01137, EC 2.7.4.6). Catalysed by nucleoside-diphosphate kinase: PHILAsVB114_02185.
Step 3: New starting compound: GDP => dGDP. dGDP + Thioredoxin disulfide + H2O <=> GDP + Thioredoxin (R02019, EC 1.17.4.1). Catalysed by ribonucleoside-diphosphate reductase alpha chain: PHILAsVB114_04440.
Step 4: dGDP => dGTP. ATP + dGDP <=> ADP + dGTP (R01857, EC 2.7.4.6). Catalysed by nucleoside-diphosphate kinase: PHILAsVB114_02185.
Step 5: New starting compound: CDP => dCDP. dCDP + Thioredoxin disulfide + H2O <=> Thioredoxin + CDP (R02024, EC 1.17.4.1). Catalysed by ribonucleoside-diphosphate reductase alpha chain: PHILAsVB114_04440.
Step 6: dCDP <=> dCTP. ATP + dCDP <=> ADP + dCTP (R02326, EC 2.7.4.6). Catalysed by nucleoside-diphosphate kinase: PHILAsVB114_02185.
Step 7: New starting compound: UDP => dUDP. Reaction R02018 (PHILAsVB114_04440), as in step 1 of reaction sequence 3.
Step 8: dUDP <=> dUTP. Reaction R02331 (PHILAsVB114_02185), as in step 2 of reaction sequence 3.

[Further reactions]
* Uracil => UMP. UMP + Diphosphate <=> Uracil + 5-Phospho-alpha-D-ribose 1-diphosphate (R00966, EC 2.4.2.9). Catalysed by uracil phosphoribosyltransferase: PHILAsVB114_00305; pyrimidine operon attenuation protein / uracil phosphoribosyltransferase: PHILAsVB114_03285.
* Uracil <=> Pseudouridine 5'-phosphate. Uracil + D-Ribose 5-phosphate <=> Pseudouridine 5'-phosphate + H2O (R01055, EC 4.2.1.70). Catalysed by pseudouridylate synthase: PHILAsVB114_04340.
* dUMP => dUDP. ATP + dUMP <=> ADP + dUDP (R02098, EC 2.7.4.9). Catalysed by dTMP kinase: PHILAsVB114_06675.
* Deoxyuridine => dUMP. ATP + Deoxyuridine <=> ADP + dUMP (R02099, EC 2.7.1.21). Catalysed by thymidine kinase: PHILAsVB114_03420.
* Deoxyuridine <=> Uracil. Deoxyuridine + Orthophosphate <=> Uracil + 2-Deoxy-D-ribose 1-phosphate (R02484, EC 2.4.2.4). Catalysed by thymidine phosphorylase: PHILAsVB114_01585.
* Thymidine => dTMP. ATP + Thymidine <=> ADP + dTMP (R01567, EC 2.7.1.21). Catalysed by thymidine kinase: PHILAsVB114_03420.
* Thymidine <=> Thymine + 2-Deoxy-D-ribose 1-phosphate. Thymidine + Orthophosphate <=> Thymine + 2-Deoxy-D-ribose 1-phosphate (R01570, EC 2.4.2.4). Catalysed by thymidine phosphorylase: PHILAsVB114_01585.
* dTTP => dTMP. dTTP + H2O <=> dTMP + Diphosphate (R11323, EC 3.6.1.-). Catalysed by nucleoside triphosphate pyrophosphatase: PHILAsVB114_01640.
* UTP => UMP. UTP + H2O <=> UMP + Diphosphate (R00662, EC 3.6.1.-). Catalysed by nucleoside triphosphate pyrophosphatase: PHILAsVB114_01640.
* CTP => CMP. CTP + H2O <=> CMP + Diphosphate (R00515, EC 3.6.1.-). Catalysed by nucleoside triphosphate pyrophosphatase: PHILAsVB114_01640.
* 2'-Deoxy-5-hydroxymethylcytidine-5'-diphosphate => 2'-Deoxy-5-hydroxymethylcytidine-5'-triphosphate. 2'-Deoxy-5-hydroxymethylcytidine-5'-diphosphate + ATP <=> 2'-Deoxy-5-hydroxymethylcytidine-5'-triphosphate + ADP (R00139, EC 2.7.4.6). Catalysed by nucleoside-diphosphate kinase: PHILAsVB114_02185.
* Deoxycytidine => Deoxyuridine. Deoxycytidine + H2O <=> Deoxyuridine + Ammonia (R02485, EC 3.5.4.5). Catalysed by cytidine deaminase: PHILAsVB114_01580.
* dCTP => dUTP. dCTP + H2O <=> dUTP + Ammonia (R02325, EC 3.5.4.13). Catalysed by dCTP deaminase: PHILAsVB114_06755.
* Cytidine => Uridine. Cytidine + H2O <=> Uridine + Ammonia (R01878, EC 3.5.4.5). Catalysed by cytidine deaminase: PHILAsVB114_01580.

The pathway described above: Pyrimidine metabolism - Candidatus Planktophila limnetica
KEGG pathway plim00240
Class: Metabolism > Nucleotide metabolism

[Modules complete in this genome]
* Pyrimidine ribonucleotide biosynthesis, UMP => UDP/UTP,CDP/CTP (M00052)
